A KEGG organism pathway
Organism: Pseudoalteromonas shioyasakiensis (Prokaryotes > Bacteria > other Gammaproteobacteria > Pseudoalteromonas)
Projected from a reference pathway through KEGG orthologs, so not all of it need apply to this organism.

## Genes
  mutS (KQ246_10870): DNA mismatch repair protein MutS [K03555]
  mutH (KQ246_01635): DNA mismatch repair endonuclease MutH [K03573]
  uvrD (KQ246_15050): DNA helicase II [K03657; EC 5.6.2.4]
  sbcB (KQ246_06655): exodeoxyribonuclease I [K01141; EC 3.1.11.1]
  xseA (KQ246_10500): exodeoxyribonuclease VII large subunit [K03601; EC 3.1.11.6]
  xseB (KQ246_00985): exodeoxyribonuclease VII small subunit [K03602; EC 3.1.11.6]
  recJ (KQ246_10365): single-stranded-DNA-specific exonuclease RecJ [K07462; EC 3.1.-.-]
  ssb (KQ246_16830): single-stranded DNA-binding protein [K03111]
  ssb (KQ246_07280): single-stranded DNA-binding protein [K03111]
  dnaE (KQ246_08680): DNA polymerase III subunit alpha [K02337; EC 2.7.7.7]
  dnaN (KQ246_14360): DNA polymerase III subunit beta [K02338; EC 2.7.7.7]
  dnaX (KQ246_07330): DNA polymerase III subunit gamma/tau [K02343; EC 2.7.7.7]
  KQ246_05845: 3'-5' exonuclease [K02342; EC 2.7.7.7]
  dnaQ (KQ246_07755): DNA polymerase III subunit epsilon [K02342; EC 2.7.7.7]
  KQ246_10800: 3'-5' exonuclease [K02342; EC 2.7.7.7]
  KQ246_00590: DNA polymerase III subunit chi [K02339; EC 2.7.7.7]

This pathway is Mismatch repair - Pseudoalteromonas shioyasakiensis.
KEGG pathway psho03430
Class: Genetic Information Processing > Replication and repair

DNA mismatch repair (MMR) is a highly conserved biological pathway that plays a key role in maintaining genomic stability. MMR corrects DNA mismatches generated during DNA replication, thereby preventing mutations from becoming permanent in dividing cells. MMR also suppresses homologous recombination and was recently shown to play a role in DNA damage signaling. Defects in MMR are associated with genome-wide instability, predisposition to certain types of cancer including HNPCC, resistance to certain chemotherapeutic agents, and abnormalities in meiosis and sterility in mammalian systems. The Escherichia coli MMR pathway has been extensively studied and is well characterized. In E. coli, the mismatch-activated MutS-MutL-ATP complex licenses MutH to incise the nearest unmethylated GATC sequence. UvrD and an exonuclease generate a gap. This gap is filled by pol III and DNA ligase. The GATC sites are then methylated by Dam. Several human MMR proteins have been identified based on their homology to E. coli MMR proteins. These include human homologs of MutS and MutL. Although E. coli MutS and MutL proteins are homodimers, human MutS and MutL homologs are heterodimers. The role of hemimethylated dGATC sites as a signal for strand discrimination is not conserved from E. coli to human. Human MMR is presumed to be nick-directed in vivo, and is thought to discriminate daughter and template strands using a strand-specific nick.
